L-threonine biosynthesis in Leptospira tipperaryensis

Class: Amino-acid biosynthesis. Proteins placed by automatic annotation (unreviewed entries).

Sub-pathway: L-threonine from L-aspartate
Step 1 of 5: aspartate kinase (EC 2.7.2.4). Genes: A0128_03190 (A0A1D7UTT3)
  L-aspartate + ATP = 4-phospho-L-aspartate + ADP [RHEA:23776]
Step 3 of 5: homoserine dehydrogenase (EC 1.1.1.3). Genes: A0128_17390 (A0A1D7V0U1)
  L-homoserine + NADP(+) = L-aspartate 4-semialdehyde + NADPH + H(+) [RHEA:15761]
Step 4 of 5: homoserine kinase (EC 2.7.1.39). Genes: thrB (A0128_09200, A0A1D7V2F5)
  L-homoserine + ATP = O-phospho-L-homoserine + ADP + H(+) [RHEA:13985]

Not placed at a step:
Other members. Genes: A0128_21665 (A0A1D7V466)
